Prephenate biosynthesis in Iningainema tapete BLCC-T55

Class: Metabolic intermediate biosynthesis. Proteins placed by automatic annotation (unreviewed entries).

Sub-pathway: prephenate from chorismate
Step 1 of 1: chorismate mutase (EC 5.4.99.5). Genes: aroH (ICL16_02775, A0A8J6XPD4)
  chorismate = prephenate [RHEA:13897]
